Organism: Novosphingobium fuchskuhlense. Proteins placed by automatic annotation (unreviewed entries).

Sub-pathway: menaquinol from 1,4-dihydroxy-2-naphthoate
Step 2 of 2: demethylmenaquinone methyltransferase (EC 2.1.1.163); 2-methoxy-6-polyprenyl-1,4-benzoquinol methylase (EC 2.1.1.201). Genes: ubiE (AQZ52_04845, A0A124JVS1)
  a 2-demethylmenaquinol + S-adenosyl-L-methionine = a menaquinol + S-adenosyl-L-homocysteine + H(+) [RHEA:42640]
  a 2-methoxy-6-(all-trans-polyprenyl)benzene-1,4-diol + S-adenosyl-L-methionine = a 5-methoxy-2-methyl-3-(all-trans-polyprenyl)benzene-1,4-diol + S-adenosyl-L-homocysteine + H(+) [RHEA:28286]

Pathway: menaquinone biosynthesis (quinol/quinone metabolism) in Novosphingobium fuchskuhlense.
